# Protein homeostasis > ubiquitin-proteasome system > ubiquitin-fold protein conjugation > Cullin-based ubiquitylation complexes > CUL4-DDB1 E3 ubiquitin ligase complexes > substrate adaptor activities

Organism: Cucumis sativus L.
Source: MapMan bin assignment (PLAZA 5.0)

Protein homeostasis > ubiquitin-proteasome system > ubiquitin-fold protein conjugation > Cullin-based ubiquitylation complexes > CUL4-DDB1 E3 ubiquitin ligase complexes > substrate adaptor activities > substrate adaptor (OZS3) (1):
- CsaV3_3G028460

Protein homeostasis > ubiquitin-proteasome system > ubiquitin-fold protein conjugation > Cullin-based ubiquitylation complexes > CUL4-DDB1 E3 ubiquitin ligase complexes > substrate adaptor activities > substrate adaptor (ABD1) (2):
CsaV3_7G001260, CsaV3_6G021810

Protein homeostasis > ubiquitin-proteasome system > ubiquitin-fold protein conjugation > Cullin-based ubiquitylation complexes > CUL4-DDB1 E3 ubiquitin ligase complexes > substrate adaptor activities > substrate adaptor (ASG2) (1):
CsaV3_3G047860

Protein homeostasis > ubiquitin-proteasome system > ubiquitin-fold protein conjugation > Cullin-based ubiquitylation complexes > CUL4-DDB1 E3 ubiquitin ligase complexes > substrate adaptor activities > COP1-SPA substrate adaptor subcomplex (4):
- CsaV3_1G045940
- CsaV3_4G033700
- CsaV3_5G002160
- CsaV3_6G015450

Identifier: 19.2.2.8.3.4
Parent bin: Protein homeostasis > ubiquitin-proteasome system > ubiquitin-fold protein conjugation > Cullin-based ubiquitylation complexes > CUL4-DDB1 E3 ubiquitin ligase complexes
Child terms with annotated genes: Protein homeostasis > ubiquitin-proteasome system > ubiquitin-fold protein conjugation > Cullin-based ubiquitylation complexes > CUL4-DDB1 E3 ubiquitin ligase complexes > substrate adaptor activities > substrate adaptor (OZS3) (1); Protein homeostasis > ubiquitin-proteasome system > ubiquitin-fold protein conjugation > Cullin-based ubiquitylation complexes > CUL4-DDB1 E3 ubiquitin ligase complexes > substrate adaptor activities > substrate adaptor (ABD1) (2); Protein homeostasis > ubiquitin-proteasome system > ubiquitin-fold protein conjugation > Cullin-based ubiquitylation complexes > CUL4-DDB1 E3 ubiquitin ligase complexes > substrate adaptor activities > substrate adaptor (ASG2) (1); Protein homeostasis > ubiquitin-proteasome system > ubiquitin-fold protein conjugation > Cullin-based ubiquitylation complexes > CUL4-DDB1 E3 ubiquitin ligase complexes > substrate adaptor activities > COP1-SPA substrate adaptor subcomplex (4)
